# Solute transport > carrier-mediated transport > MOP superfamily > lipid-linked oligosaccharide transporter (RFT)

Organism: Triticum turgidum
Source: MapMan bin assignment (PLAZA 5.0)

Genes assigned to this bin (3):
- TRITD3Bv1G218620
- TRITD6Av1G208600
- TRITD6Bv1G204760

Identifier: 24.2.4.2
Parent bin: Solute transport > carrier-mediated transport > MOP superfamily
